A KEGG organism pathway
Organism: Vibrio syngnathi (Prokaryotes > Bacteria > other Gammaproteobacteria > Vibrio)
The steps and any description are KEGG's general ones. This genome's genes are matched to them by orthology.

[Reaction sequence 1 (genes listed for only part of it)]
1) Palmitoyl-CoA => trans-Hexadec-2-enoyl-CoA. Palmitoyl-CoA + FAD <=> trans-Hexadec-2-enoyl-CoA + FADH2 (R01279, EC 1.3.99.-). Catalysed by acyl-CoA dehydrogenase: fadE_1 (K08M4_17390), fadE_2 (K08M4_22250).
2) trans-Hexadec-2-enoyl-CoA <=> (S)-3-Hydroxyhexadecanoyl-CoA. (S)-3-Hydroxyhexadecanoyl-CoA <=> trans-Hexadec-2-enoyl-CoA + H2O (R04738, EC 4.2.1.17). Catalysed by 3-hydroxyacyl-CoA dehydrogenase / enoyl-CoA hydratase / 3-hydroxybutyryl-CoA epimerase: fadJ (K08M4_08690); 3-hydroxyacyl-CoA dehydrogenase / enoyl-CoA hydratase / 3-hydroxybutyryl-CoA epimerase / enoyl-CoA isomerase: fadB (K08M4_00160).
3) (S)-3-Hydroxyhexadecanoyl-CoA <=> 3-Oxopalmitoyl-CoA. (S)-3-Hydroxyhexadecanoyl-CoA + NAD+ <=> 3-Oxopalmitoyl-CoA + NADH + H+ (R04737, EC 1.1.1.35). Catalysed by 3-hydroxyacyl-CoA dehydrogenase / enoyl-CoA hydratase / 3-hydroxybutyryl-CoA epimerase: fadJ; 3-hydroxyacyl-CoA dehydrogenase / enoyl-CoA hydratase / 3-hydroxybutyryl-CoA epimerase / enoyl-CoA isomerase: fadB.
4) 3-Oxopalmitoyl-CoA <=> Tetradecanoyl-CoA + Acetyl-CoA. Tetradecanoyl-CoA + Acetyl-CoA <=> CoA + 3-Oxopalmitoyl-CoA (R03991, EC 2.3.1.16). Catalysed by acetyl-CoA acyltransferase: fadA (K08M4_00150), fadI (K08M4_08680).
5) Tetradecanoyl-CoA => trans-Tetradec-2-enoyl-CoA. Tetradecanoyl-CoA + FAD <=> trans-Tetradec-2-enoyl-CoA + FADH2 (R03990, EC 1.3.99.-). Catalysed by acyl-CoA dehydrogenase: fadE_1, fadE_2.
6) trans-Tetradec-2-enoyl-CoA <=> (S)-3-Hydroxytetradecanoyl-CoA. (S)-3-Hydroxytetradecanoyl-CoA <=> trans-Tetradec-2-enoyl-CoA + H2O (R04740, EC 4.2.1.17). Catalysed by 3-hydroxyacyl-CoA dehydrogenase / enoyl-CoA hydratase / 3-hydroxybutyryl-CoA epimerase: fadJ; 3-hydroxyacyl-CoA dehydrogenase / enoyl-CoA hydratase / 3-hydroxybutyryl-CoA epimerase / enoyl-CoA isomerase: fadB.
7) (S)-3-Hydroxytetradecanoyl-CoA <=> 3-Oxotetradecanoyl-CoA. (S)-3-Hydroxytetradecanoyl-CoA + NAD+ <=> 3-Oxotetradecanoyl-CoA + NADH (R04739, EC 1.1.1.35). Catalysed by 3-hydroxyacyl-CoA dehydrogenase / enoyl-CoA hydratase / 3-hydroxybutyryl-CoA epimerase: fadJ; 3-hydroxyacyl-CoA dehydrogenase / enoyl-CoA hydratase / 3-hydroxybutyryl-CoA epimerase / enoyl-CoA isomerase: fadB.
8) 3-Oxotetradecanoyl-CoA <=> Lauroyl-CoA + Acetyl-CoA. Lauroyl-CoA + Acetyl-CoA <=> CoA + 3-Oxotetradecanoyl-CoA (R03858, EC 2.3.1.16). Catalysed by acetyl-CoA acyltransferase: fadA, fadI.
9) Lauroyl-CoA => 2-trans-Dodecenoyl-CoA. Lauroyl-CoA + FAD <=> 2-trans-Dodecenoyl-CoA + FADH2 (R03857, EC 1.3.99.-). Catalysed by acyl-CoA dehydrogenase: fadE_1, fadE_2.
10) 2-trans-Dodecenoyl-CoA <=> (S)-3-Hydroxydodecanoyl-CoA. (S)-3-Hydroxydodecanoyl-CoA <=> 2-trans-Dodecenoyl-CoA + H2O (R04170, EC 4.2.1.17). Catalysed by 3-hydroxyacyl-CoA dehydrogenase / enoyl-CoA hydratase / 3-hydroxybutyryl-CoA epimerase: fadJ; 3-hydroxyacyl-CoA dehydrogenase / enoyl-CoA hydratase / 3-hydroxybutyryl-CoA epimerase / enoyl-CoA isomerase: fadB.
11) (S)-3-Hydroxydodecanoyl-CoA <=> 3-Oxododecanoyl-CoA. (S)-3-Hydroxydodecanoyl-CoA + NAD+ <=> 3-Oxododecanoyl-CoA + NADH + H+ (R04741, EC 1.1.1.35). Catalysed by 3-hydroxyacyl-CoA dehydrogenase / enoyl-CoA hydratase / 3-hydroxybutyryl-CoA epimerase: fadJ; 3-hydroxyacyl-CoA dehydrogenase / enoyl-CoA hydratase / 3-hydroxybutyryl-CoA epimerase / enoyl-CoA isomerase: fadB.
12) 3-Oxododecanoyl-CoA <=> Decanoyl-CoA + Acetyl-CoA. Decanoyl-CoA + Acetyl-CoA <=> CoA + 3-Oxododecanoyl-CoA (R04742, EC 2.3.1.16). Catalysed by acetyl-CoA acyltransferase: fadA, fadI.
13) Decanoyl-CoA => trans-Dec-2-enoyl-CoA. Decanoyl-CoA + FAD <=> trans-Dec-2-enoyl-CoA + FADH2 (R04754, EC 1.3.99.-). Catalysed by acyl-CoA dehydrogenase: fadE_1, fadE_2.
14) trans-Dec-2-enoyl-CoA <=> (S)-Hydroxydecanoyl-CoA. (S)-Hydroxydecanoyl-CoA <=> trans-Dec-2-enoyl-CoA + H2O (R04744, EC 4.2.1.17). Catalysed by 3-hydroxyacyl-CoA dehydrogenase / enoyl-CoA hydratase / 3-hydroxybutyryl-CoA epimerase: fadJ; 3-hydroxyacyl-CoA dehydrogenase / enoyl-CoA hydratase / 3-hydroxybutyryl-CoA epimerase / enoyl-CoA isomerase: fadB.
15) (S)-Hydroxydecanoyl-CoA <=> 3-Oxodecanoyl-CoA. Reaction R04743. No gene is listed for this step.
16) 3-Oxodecanoyl-CoA <=> Octanoyl-CoA + Acetyl-CoA. Octanoyl-CoA + Acetyl-CoA <=> CoA + 3-Oxodecanoyl-CoA (R03778, EC 2.3.1.16). Catalysed by acetyl-CoA acyltransferase: fadA, fadI.
17) Octanoyl-CoA => trans-Oct-2-enoyl-CoA. Octanoyl-CoA + FAD <=> trans-Oct-2-enoyl-CoA + FADH2 (R03777, EC 1.3.99.-). Catalysed by acyl-CoA dehydrogenase: fadE_1, fadE_2.
18) trans-Oct-2-enoyl-CoA <=> (S)-3-Hydroxyoctanoyl-CoA. (S)-3-Hydroxyoctanoyl-CoA <=> trans-Oct-2-enoyl-CoA + H2O (R04746, EC 4.2.1.17). Catalysed by 3-hydroxyacyl-CoA dehydrogenase / enoyl-CoA hydratase / 3-hydroxybutyryl-CoA epimerase: fadJ; 3-hydroxyacyl-CoA dehydrogenase / enoyl-CoA hydratase / 3-hydroxybutyryl-CoA epimerase / enoyl-CoA isomerase: fadB.
19) (S)-3-Hydroxyoctanoyl-CoA <=> 3-Oxooctanoyl-CoA. (S)-3-Hydroxyoctanoyl-CoA + NAD+ <=> 3-Oxooctanoyl-CoA + NADH + H+ (R04745, EC 1.1.1.35). Catalysed by 3-hydroxyacyl-CoA dehydrogenase / enoyl-CoA hydratase / 3-hydroxybutyryl-CoA epimerase: fadJ; 3-hydroxyacyl-CoA dehydrogenase / enoyl-CoA hydratase / 3-hydroxybutyryl-CoA epimerase / enoyl-CoA isomerase: fadB.
20) 3-Oxooctanoyl-CoA <=> Hexanoyl-CoA + Acetyl-CoA. Hexanoyl-CoA + Acetyl-CoA <=> CoA + 3-Oxooctanoyl-CoA (R04747, EC 2.3.1.16). Catalysed by acetyl-CoA acyltransferase: fadA, fadI.
21) Hexanoyl-CoA => trans-Hex-2-enoyl-CoA. Hexanoyl-CoA + FAD <=> trans-Hex-2-enoyl-CoA + FADH2 (R04751, EC 1.3.99.-). Catalysed by acyl-CoA dehydrogenase: fadE_1, fadE_2.
22) trans-Hex-2-enoyl-CoA <=> (S)-Hydroxyhexanoyl-CoA. (S)-Hydroxyhexanoyl-CoA <=> trans-Hex-2-enoyl-CoA + H2O (R04749, EC 4.2.1.17). Catalysed by 3-hydroxyacyl-CoA dehydrogenase / enoyl-CoA hydratase / 3-hydroxybutyryl-CoA epimerase: fadJ; 3-hydroxyacyl-CoA dehydrogenase / enoyl-CoA hydratase / 3-hydroxybutyryl-CoA epimerase / enoyl-CoA isomerase: fadB.
23) (S)-Hydroxyhexanoyl-CoA <=> 3-Oxohexanoyl-CoA. (S)-Hydroxyhexanoyl-CoA + NAD+ <=> 3-Oxohexanoyl-CoA + NADH + H+ (R04748, EC 1.1.1.35). Catalysed by 3-hydroxyacyl-CoA dehydrogenase / enoyl-CoA hydratase / 3-hydroxybutyryl-CoA epimerase: fadJ; 3-hydroxyacyl-CoA dehydrogenase / enoyl-CoA hydratase / 3-hydroxybutyryl-CoA epimerase / enoyl-CoA isomerase: fadB.
24) 3-Oxohexanoyl-CoA <=> Butanoyl-CoA + Acetyl-CoA. Acetyl-CoA + Butanoyl-CoA <=> CoA + 3-Oxohexanoyl-CoA (R01177, EC 2.3.1.16). Catalysed by acetyl-CoA acyltransferase: fadA, fadI.
25) Butanoyl-CoA => Crotonoyl-CoA. Butanoyl-CoA + FAD <=> FADH2 + Crotonoyl-CoA (R01175, EC 1.3.99.-). Catalysed by acyl-CoA dehydrogenase: fadE_1, fadE_2.
26) Crotonoyl-CoA <=> (S)-3-Hydroxybutanoyl-CoA. (S)-3-Hydroxybutanoyl-CoA <=> Crotonoyl-CoA + H2O (R03026, EC 4.2.1.17). Catalysed by 3-hydroxyacyl-CoA dehydrogenase / enoyl-CoA hydratase / 3-hydroxybutyryl-CoA epimerase: fadJ; 3-hydroxyacyl-CoA dehydrogenase / enoyl-CoA hydratase / 3-hydroxybutyryl-CoA epimerase / enoyl-CoA isomerase: fadB.
27) (S)-3-Hydroxybutanoyl-CoA <=> Acetoacetyl-CoA. (S)-3-Hydroxybutanoyl-CoA + NAD+ <=> Acetoacetyl-CoA + NADH + H+ (R01975, EC 1.1.1.35). Catalysed by 3-hydroxyacyl-CoA dehydrogenase / enoyl-CoA hydratase / 3-hydroxybutyryl-CoA epimerase: fadJ; 3-hydroxyacyl-CoA dehydrogenase / enoyl-CoA hydratase / 3-hydroxybutyryl-CoA epimerase / enoyl-CoA isomerase: fadB.
28) Acetoacetyl-CoA <=> Acetyl-CoA. 2 Acetyl-CoA <=> CoA + Acetoacetyl-CoA (R00238, EC 2.3.1.16). Catalysed by acetyl-CoA acyltransferase: fadA, fadI.

[Further reactions]
  Hexadecanoic acid <=> Palmitoyl-CoA. ATP + Hexadecanoic acid + CoA <=> AMP + Palmitoyl-CoA + Diphosphate (R01280, EC 6.2.1.3). Catalysed by long-chain-fatty-acid---CoA ligase: K08M4_06610, fadD (K08M4_21030), K08M4_25790, lcfB (K08M4_36640).
  (S)-3-Hydroxybutanoyl-CoA <=> (R)-3-Hydroxybutanoyl-CoA (R03276, EC 5.1.2.3). Catalysed by 3-hydroxyacyl-CoA dehydrogenase / enoyl-CoA hydratase / 3-hydroxybutyryl-CoA epimerase: fadJ; 3-hydroxyacyl-CoA dehydrogenase / enoyl-CoA hydratase / 3-hydroxybutyryl-CoA epimerase / enoyl-CoA isomerase: fadB.
  cis,cis-3,6-Dodecadienoyl-CoA <=> trans,cis-Lauro-2,6-dienoyl-CoA (R04756, EC 5.3.3.8). Catalysed by 3-hydroxyacyl-CoA dehydrogenase / enoyl-CoA hydratase / 3-hydroxybutyryl-CoA epimerase / enoyl-CoA isomerase: fadB.
  Primary alcohol <=> Aldehyde. Primary alcohol + NAD+ <=> Aldehyde + NADH + H+ (R00623, EC 1.1.1.1). Catalysed by S-(hydroxymethyl)glutathione dehydrogenase / alcohol dehydrogenase: frmA (K08M4_41990); acetaldehyde dehydrogenase / alcohol dehydrogenase: adhE (K08M4_09580); alcohol dehydrogenase: adhB (K08M4_34170).

The pathway described above: Fatty acid degradation - Vibrio syngnathi
KEGG pathway vsy00071
Class: Metabolism > Lipid metabolism

[Modules complete in this genome]
  beta-Oxidation, acyl-CoA synthesis (M00086)
  beta-Oxidation (M00087)
